Organism: Pyrobaculum neutrophilum V24Sta. Proteins placed by automatic annotation (unreviewed entries).

Sub-pathway: UMP from uracil
Step 1 of 1: uracil phosphoribosyltransferase (EC 2.4.2.9). Genes: upp (Tneu_0667, B1YCU3)
  UMP + diphosphate = 5-phospho-alpha-D-ribose 1-diphosphate + uracil [RHEA:13017]

Pathway: UMP biosynthesis via salvage pathway (pyrimidine metabolism) in Pyrobaculum neutrophilum V24Sta.
